A KEGG organism pathway
Organism: Parvicella tangerina (Prokaryotes > Bacteria > Bacteroidota > Parvicella)
Genes are placed on KEGG's reference pathway by orthology. The organism may not use every step.
Only part of this genome's gene assignments is listed here.

Reaction sequence 1
1. Pyruvate => (S)-2-Acetolactate. (S)-2-Acetolactate + CO2 <=> 2 Pyruvate (R00226, EC 2.2.1.6). Catalysed by acetolactate synthase I/II/III large subunit: ilvB (CRYO30217_00371); acetolactate synthase I/III small subunit: ilvH (CRYO30217_00370).
2. (S)-2-Acetolactate <=> 3-Hydroxy-3-methyl-2-oxobutanoic acid (R05071, EC 1.1.1.86). Catalysed by ketol-acid reductoisomerase: ilvC (CRYO30217_00369).
3. 3-Hydroxy-3-methyl-2-oxobutanoic acid <=> (R)-2,3-Dihydroxy-3-methylbutanoate. (R)-2,3-Dihydroxy-3-methylbutanoate + NADP+ <=> 3-Hydroxy-3-methyl-2-oxobutanoic acid + NADPH + H+ (R04440, EC 1.1.1.86). Catalysed by ketol-acid reductoisomerase: ilvC.
  Alternative to steps 2-3: (S)-2-Acetolactate => (R)-2,3-Dihydroxy-3-methylbutanoate. (R)-2,3-Dihydroxy-3-methylbutanoate + NADP+ <=> (S)-2-Acetolactate + NADPH + H+ (R04439, EC 1.1.1.86). Catalysed by ketol-acid reductoisomerase: ilvC.
4. (R)-2,3-Dihydroxy-3-methylbutanoate => 3-Methyl-2-oxobutanoic acid. (R)-2,3-Dihydroxy-3-methylbutanoate <=> 3-Methyl-2-oxobutanoic acid + H2O (R04441, EC 4.2.1.9). Catalysed by dihydroxy-acid dehydratase: ilvD (CRYO30217_00372).
5. 3-Methyl-2-oxobutanoic acid => L-Valine. L-Valine + 2-Oxoglutarate <=> 3-Methyl-2-oxobutanoic acid + L-Glutamate (R01214, EC 2.6.1.42). Catalysed by branched-chain amino acid aminotransferase: ilvE (CRYO30217_00373), ilvK (CRYO30217_01105).
6. New starting compound: 2-Oxobutanoate => (S)-2-Aceto-2-hydroxybutanoate. Pyruvate + 2-Oxobutanoate <=> (S)-2-Aceto-2-hydroxybutanoate + CO2 (R08648, EC 2.2.1.6). Catalysed by acetolactate synthase I/II/III large subunit: ilvB; acetolactate synthase I/III small subunit: ilvH.
7. (S)-2-Aceto-2-hydroxybutanoate <=> (R)-3-Hydroxy-3-methyl-2-oxopentanoate (R05069, EC 1.1.1.86). Catalysed by ketol-acid reductoisomerase: ilvC.
8. (R)-3-Hydroxy-3-methyl-2-oxopentanoate <=> (R)-2,3-Dihydroxy-3-methylpentanoate. (R)-2,3-Dihydroxy-3-methylpentanoate + NADP+ <=> (R)-3-Hydroxy-3-methyl-2-oxopentanoate + NADPH + H+ (R05068, EC 1.1.1.86). Catalysed by ketol-acid reductoisomerase: ilvC.
9. (R)-2,3-Dihydroxy-3-methylpentanoate => (S)-3-Methyl-2-oxopentanoic acid. (R)-2,3-Dihydroxy-3-methylpentanoate <=> (S)-3-Methyl-2-oxopentanoic acid + H2O (R05070, EC 4.2.1.9). Catalysed by dihydroxy-acid dehydratase: ilvD.
10. (S)-3-Methyl-2-oxopentanoic acid => L-Isoleucine. L-Isoleucine + 2-Oxoglutarate <=> (S)-3-Methyl-2-oxopentanoic acid + L-Glutamate (R02199, EC 2.6.1.42). Catalysed by branched-chain amino acid aminotransferase: ilvE, ilvK.

Further reactions
  L-Threonine => 2-Oxobutanoate. L-Threonine <=> 2-Oxobutanoate + Ammonia (R00996, EC 4.3.1.19). Catalysed by threonine dehydratase: ilvA (CRYO30217_00368).
  3-Methyl-2-oxobutanoic acid => L-Valine. L-Valine + H2O + NAD+ <=> 3-Methyl-2-oxobutanoic acid + Ammonia + NADH + H+ (R01434, EC 1.4.1.9). Catalysed by leucine dehydrogenase: ldh (CRYO30217_01447).
  (S)-3-Methyl-2-oxopentanoic acid => L-Isoleucine. L-Isoleucine + NAD+ + H2O <=> (S)-3-Methyl-2-oxopentanoic acid + Ammonia + NADH + H+ (R02196, EC 1.4.1.9). Catalysed by leucine dehydrogenase: ldh.
  L-Leucine <=> 4-Methyl-2-oxopentanoate. L-Leucine + H2O + NAD+ <=> 4-Methyl-2-oxopentanoate + Ammonia + NADH + H+ (R01088, EC 1.4.1.9). Catalysed by leucine dehydrogenase: ldh.
  L-Leucine <=> 4-Methyl-2-oxopentanoate. L-Leucine + 2-Oxoglutarate <=> 4-Methyl-2-oxopentanoate + L-Glutamate (R01090, EC 2.6.1.42). Catalysed by branched-chain amino acid aminotransferase: ilvE, ilvK.

Name of this pathway: Valine, leucine and isoleucine biosynthesis - Parvicella tangerina
KEGG pathway ptan00290
Class: Metabolism > Amino acid metabolism

Modules complete in this genome
  Valine/isoleucine biosynthesis, pyruvate => valine / 2-oxobutanoate => isoleucine (M00019)
  Isoleucine biosynthesis, threonine => 2-oxobutanoate => isoleucine (M00570)
